L-serine biosynthesis in Clavibacter phaseoli

Class: Amino-acid biosynthesis. Proteins placed by automatic annotation (unreviewed entries).

Sub-pathway: L-serine from 3-phospho-D-glycerate
Step 1 of 3: phosphoglycerate dehydrogenase (EC 1.1.1.95); 2-oxoglutarate reductase (EC 1.1.1.399). Genes: ITJ42_03300 (A0A8I0SBG8)
  (2R)-3-phosphoglycerate + NAD(+) = 3-phosphooxypyruvate + NADH + H(+) [RHEA:12641]
  (R)-2-hydroxyglutarate + NAD(+) = 2-oxoglutarate + NADH + H(+) [RHEA:49612]
Step 2 of 3: phosphoserine transaminase (EC 2.6.1.52). Genes: ITJ42_14850 (A0A8I0SAD7)
  O-phospho-L-serine + 2-oxoglutarate = 3-phosphooxypyruvate + L-glutamate [RHEA:14329]
  4-(phosphooxy)-L-threonine + 2-oxoglutarate = (R)-3-hydroxy-2-oxo-4-phosphooxybutanoate + L-glutamate [RHEA:16573]
Step 3 of 3: phosphoserine phosphatase (EC 3.1.3.3). Genes: serB (ITJ42_11215, A0A8I0VBT6)
  O-phospho-D-serine + H2O = D-serine + phosphate [RHEA:24873]
  O-phospho-L-serine + H2O = L-serine + phosphate [RHEA:21208]
